AMP biosynthesis via salvage pathway in Paraoerskovia marina

Class: Purine metabolism. Proteins placed by automatic annotation (unreviewed entries).

Sub-pathway: AMP from ADP
Step 1 of 1: adenylate kinase (EC 2.7.4.3). Genes: adk (SAMN04489860_2441, A0A1H1VA41)
  AMP + ATP = 2 ADP [RHEA:12973]

Sub-pathway: AMP from adenine
Step 1 of 1: adenine phosphoribosyltransferase (EC 2.4.2.7). Genes: apt (SAMN04489860_1658, A0A1H1SKK9)
  AMP + diphosphate = 5-phospho-alpha-D-ribose 1-diphosphate + adenine [RHEA:16609]
